Lipid IV(A) biosynthesis in Thalassobaculum litoreum DSM 18839

Class: Glycolipid biosynthesis. Proteins placed by automatic annotation (unreviewed entries).

Sub-pathway: lipid IV(A) from (3R)-3-hydroxytetradecanoyl-[acyl-carrier-protein] and UDP-N-acetyl-alpha-D-glucosamine
Step 1 of 6: acyl-[acyl-carrier-protein]--UDP-N-acetylglucosamine O-acyltransferase (EC 2.3.1.129). Genes: lpxA (SAMN05660686_04220, A0A8G2F089)
  a (3R)-hydroxyacyl-[ACP] + UDP-N-acetyl-alpha-D-glucosamine = a UDP-3-O-[(3R)-3-hydroxyacyl]-N-acetyl-alpha-D-glucosamine + holo-[ACP] [RHEA:67812]
Step 2 of 6: UDP-3-O-acyl-N-acetylglucosamine deacetylase (EC 3.5.1.108). Genes: lpxC (SAMN05660686_02577, A0A8G2BKA9)
  a UDP-3-O-[(3R)-3-hydroxyacyl]-N-acetyl-alpha-D-glucosamine + H2O = a UDP-3-O-[(3R)-3-hydroxyacyl]-alpha-D-glucosamine + acetate [RHEA:67816]
Step 6 of 6: tetraacyldisaccharide 4'-kinase (EC 2.7.1.130). Genes: lpxK (SAMN05660686_02372, A0A8G2BIG4)
  a lipid A disaccharide + ATP = a lipid IVA + ADP + H(+) [RHEA:67840]
